A KEGG organism pathway
Organism: Arabidopsis thaliana (thale cress) (Eukaryotes > Plants > Eudicots > Mustard family)

[Reaction sequence 1]
(1) L-Glutamate => 4-Aminobutanoate. L-Glutamate <=> 4-Aminobutanoate + CO2 (R00261, EC 4.1.1.15). Catalysed by glutamate decarboxylase: GAD2 (AT1G65960), GAD3 (AT2G02000), GAD4 (AT2G02010), GAD5 (AT3G17760), GAD (AT5G17330).
(2) 4-Aminobutanoate <=> Succinate semialdehyde. 4-Aminobutanoate + Pyruvate <=> Succinate semialdehyde + L-Alanine (R10178, EC 2.6.1.96). Catalysed by 4-aminobutyrate---pyruvate transaminase: POP2 (AT3G22200).
(3) Succinate semialdehyde => Succinate. Succinate semialdehyde + NAD+ + H2O <=> Succinate + NADH + H+ (R00713, EC 1.2.1.24). Catalysed by succinate-semialdehyde dehydrogenase, mitochondrial: ALDH5F1 (AT1G79440).

[Further reactions]
  L-Glutamate <=> Ammonia + 2-Oxoglutarate. L-Glutamate + NAD+ + H2O <=> 2-Oxoglutarate + Ammonia + NADH + H+ (R00243, EC 1.4.1.3). Catalysed by glutamate dehydrogenase (NAD(P)+): GDH3 (AT3G03910), GDH2 (AT5G07440), GDH1 (AT5G18170).
  L-Glutamine + 2-Oxoglutarate => L-Glutamate. 2 L-Glutamate + NAD+ <=> L-Glutamine + 2-Oxoglutarate + NADH + H+ (R00093, EC 1.4.1.14). Catalysed by glutamate synthase (NADH): GLT1 (AT5G53460).
  L-Glutamate <=> Ammonia + 2-Oxoglutarate. L-Glutamate + NADP+ + H2O <=> 2-Oxoglutarate + Ammonia + NADPH + H+ (R00248, EC 1.4.1.3, 1.4.1.4). Catalysed by glutamate dehydrogenase (NAD(P)+): GDH3, GDH2, GDH1; glutamate dehydrogenase (NADP+): AT1G51720.
  L-Glutamate => L-Glutamine. ATP + L-Glutamate + Ammonia <=> ADP + Orthophosphate + L-Glutamine (R00253, EC 6.3.1.2). Catalysed by glutamine synthetase: GLN1;5 (AT1G48470), GSR2 (AT1G66200), GLN1.3 (AT3G17820), GLN1;4 (AT5G16570), GS2 (AT5G35630), GSR_1 (AT5G37600).
  L-Glutamine => Ammonia + L-Glutamate. L-Glutamine + H2O <=> L-Glutamate + Ammonia (R00256, EC 6.3.5.5). Catalysed by carbamoyl-phosphate synthase large subunit: CARB (AT1G29900); carbamoyl-phosphate synthase small subunit: CARA (AT3G27740).
  L-Glutamine => Carbamoyl phosphate. 2 ATP + L-Glutamine + HCO3- + H2O <=> 2 ADP + Orthophosphate + L-Glutamate + Carbamoyl phosphate (R00575, EC 6.3.5.5). Catalysed by carbamoyl-phosphate synthase large subunit: CARB; carbamoyl-phosphate synthase small subunit: CARA.
  2-Oxoglutaramate => 2-Oxoglutarate. 2-Oxoglutaramate + H2O <=> 2-Oxoglutarate + Ammonia (R00269, EC 3.5.1.3). Catalysed by omega-amidase: AT5G12040.
  L-Glutamine => D-Glucosamine 6-phosphate. L-Glutamine + D-Fructose 6-phosphate <=> L-Glutamate + D-Glucosamine 6-phosphate (R00768, EC 2.6.1.16). Catalysed by glutamine---fructose-6-phosphate transaminase (isomerizing): GFAT (AT3G24090).
  L-Glutamine => 5-Phosphoribosylamine. 5-Phosphoribosylamine + Diphosphate + L-Glutamate <=> L-Glutamine + 5-Phospho-alpha-D-ribose 1-diphosphate + H2O (R01072, EC 2.4.2.14). Catalysed by amidophosphoribosyltransferase: ASE1 (AT2G16570), ASE2 (AT4G34740), ASE3 (AT4G38880).
  (S)-1-Pyrroline-5-carboxylate <=> L-Glutamate. (S)-1-Pyrroline-5-carboxylate + NAD+ + 2 H2O <=> L-Glutamate + NADH + H+ (R00707, EC 1.2.1.88). Catalysed by 1-pyrroline-5-carboxylate dehydrogenase: ALDH12A1 (AT5G62530).
  (S)-1-Pyrroline-5-carboxylate <=> L-Glutamate. (S)-1-Pyrroline-5-carboxylate + NADP+ + 2 H2O <=> L-Glutamate + NADPH + H+ (R00708, EC 1.2.1.88). Catalysed by 1-pyrroline-5-carboxylate dehydrogenase: ALDH12A1.
  L-Alanine <=> Pyruvate. L-Alanine + 2-Oxoglutarate <=> Pyruvate + L-Glutamate (R00258, EC 2.6.1.2). Catalysed by alanine transaminase: AlaAT1 (AT1G17290), ALAAT2 (AT1G72330); glutamate--glyoxylate aminotransferase: GGT1 (AT1G23310), AOAT2 (AT1G70580).
  L-Alanine => Pyruvate. L-Alanine + Glyoxylate <=> Pyruvate + Glycine (R00369, EC 2.6.1.44). Catalysed by alanine-glyoxylate transaminase / (R)-3-amino-2-methylpropionate-pyruvate transaminase: AGT3 (AT2G38400), PYD4 (AT3G08860), AGT2 (AT4G39660); alanine-glyoxylate transaminase / serine-glyoxylate transaminase / serine-pyruvate transaminase: AGT (AT2G13360); glutamate--glyoxylate aminotransferase: GGT1, AOAT2.
  2-Oxosuccinamate => Oxaloacetate. 2-Oxosuccinamate + H2O <=> Oxaloacetate + Ammonia (R00348, EC 3.5.1.3). Catalysed by omega-amidase: AT5G12040.
  L-Aspartate <=> Oxaloacetate. L-Aspartate + 2-Oxoglutarate <=> Oxaloacetate + L-Glutamate (R00355, EC 2.6.1.1). Catalysed by aspartate aminotransferase, chloroplastic: ASP5 (AT4G31990); aspartate aminotransferase, cytoplasmic: ASP4 (AT1G62800), ASP3 (AT5G11520), ASP2 (AT5G19550); aspartate aminotransferase, mitochondrial: ASP1 (AT2G30970).
  L-Aspartate => Oxaloacetate. L-Aspartate + H2O + Oxygen <=> Oxaloacetate + Ammonia + Hydrogen peroxide (R00357, EC 1.4.3.16). Catalysed by L-aspartate oxidase: AO (AT5G14760).
  L-Asparagine => L-Aspartate. L-Asparagine + H2O <=> L-Aspartate + Ammonia (R00485, EC 3.5.1.1). Catalysed by L-asparaginase / beta-aspartyl-peptidase: ASPGB1 (AT3G16150), ASPGA1 (AT5G08100).
  L-Aspartate <=> L-Asparagine. ATP + L-Aspartate + L-Glutamine + H2O <=> AMP + Diphosphate + L-Asparagine + L-Glutamate (R00578, EC 6.3.5.4). Catalysed by asparagine synthase (glutamine-hydrolysing): ASN1 (AT3G47340), ASN3 (AT5G10240), ASN2 (AT5G65010).
  L-Aspartate => N6-(1,2-Dicarboxyethyl)-AMP. GTP + IMP + L-Aspartate <=> GDP + Orthophosphate + N6-(1,2-Dicarboxyethyl)-AMP (R01135, EC 6.3.4.4). Catalysed by adenylosuccinate synthase: ADSS (AT3G57610).
  N6-(1,2-Dicarboxyethyl)-AMP => Fumarate. N6-(1,2-Dicarboxyethyl)-AMP <=> Fumarate + AMP (R01083, EC 4.3.2.2). Catalysed by adenylosuccinate lyase: AT1G36280, AT4G18440.
  L-Aspartate => N-Carbamoyl-L-aspartate. Carbamoyl phosphate + L-Aspartate <=> Orthophosphate + N-Carbamoyl-L-aspartate (R01397, EC 2.1.3.2). Catalysed by aspartate carbamoyltransferase catalytic subunit: PYRB (AT3G20330).
  L-Aspartate => N-(L-Arginino)succinate. ATP + L-Citrulline + L-Aspartate <=> AMP + Diphosphate + N-(L-Arginino)succinate (R01954, EC 6.3.4.5). Catalysed by argininosuccinate synthase: AT4G24830.
  N-(L-Arginino)succinate => Fumarate. N-(L-Arginino)succinate <=> Fumarate + L-Arginine (R01086, EC 4.3.2.1). Catalysed by argininosuccinate lyase: AT5G10920.

[Compounds on the reference map, across all species]
Ammonia; Pyruvate; L-Glutamate; 2-Oxoglutarate; Oxaloacetate; L-Alanine; Succinate; L-Aspartate; L-Glutamine; Fumarate; L-Asparagine; Citrate; Carbamoyl phosphate; Succinate semialdehyde; 4-Aminobutanoate; D-Glucosamine 6-phosphate; D-Aspartate; N-Carbamoyl-L-aspartate; 2-Oxoglutaramate; N-Acetyl-L-aspartate; 2-Oxosuccinamate; 5-Phosphoribosylamine; N-(L-Arginino)succinate; N6-(1,2-Dicarboxyethyl)-AMP; (S)-1-Pyrroline-5-carboxylate; N-Acetylaspartylglutamate; beta-Citryl-L-glutamate; N-Acetylaspartylglutamylglutamate

The pathway described above: Alanine, aspartate and glutamate metabolism - Arabidopsis thaliana (thale cress)
KEGG pathway ath00250
Class: Metabolism > Amino acid metabolism

[Modules complete in this genome]
  GABA (gamma-Aminobutyrate) shunt (M00027)

[Related pathways]
  Glycolysis / Gluconeogenesis; Citrate cycle (TCA cycle); Arginine biosynthesis; Purine metabolism; Pyrimidine metabolism; Glycine, serine and threonine metabolism; Monobactam biosynthesis; Lysine biosynthesis; Arginine and proline metabolism; Histidine metabolism; beta-Alanine metabolism; Cyanoamino acid metabolism; D-Amino acid metabolism; Glutathione metabolism; Amino sugar and nucleotide sugar metabolism; Pyruvate metabolism; Glyoxylate and dicarboxylate metabolism; Butanoate metabolism; C5-Branched dibasic acid metabolism; Nicotinate and nicotinamide metabolism; Pantothenate and CoA biosynthesis; Porphyrin metabolism; Nitrogen metabolism

[References]
  Nishizuka Y et al. [Cellular Functions and Metabolic Maps] (In Japanese) Tokyo Kagaku Dojin (1997)
  Wu G. Intestinal mucosal amino acid catabolism. J Nutr 128:1249-52 (1998) PMID:9687539
